Organism: Sorghum bicolor

Inferred computationally, by protein orthology, from the curated rice pathway; names of forms and residue numbers follow that pathway's proteins.

Steps (the source gives no order):

1. leucopelargonidin+alpha-ketoglutarate+O2->pelargonidin+succinate+CO2+H2O
Inputs: leucopelargonidin + 2OG + O2
Outputs: pelargonidin + SUCCA + CO2 + H2O
Location: cytosol
Where:
  leucopelargonidin = cis-3,4-leucopelargonidin
  2OG = 2-oxoglutarate(2-)
  pelargonidin = pelargonidin chloride
  SUCCA = succinate(2-)

2. Leucocyanidin oxygenase
Inputs: leucocyanidin + 2OG + O2
Outputs: cyanidin + SUCCA + CO2 + H2O
Location: cytosol
Catalyst: LOC8074150, 2-oxoglutarate-dependent dioxygenase activity (EC 1.14.11)
Where:
  cyanidin = cyanidin cation

Participating genes (1): LOC8074150

These steps make up the pathway: Anthocyanin biosynthesis (pelargonidin 3-O-glucoside, cyanidin 3-O-glucoside)
Plant Reactome R-SBI-1119440; GO: anthocyanin-containing compound biosynthetic process (GO:0009718)

Parent pathway: Secondary metabolism